Nicotinate and nicotinamide metabolism in Halothece sp. PCC 7418
Subsystem of KBase model GCF_000317635.1, a genome-scale metabolic model of Halothece sp. PCC 7418. It holds 10 reactions and 12 genes.
The model file names no subsystems; reactions are grouped by the subsystem or pathway that their identifiers have in BiGG, VMH, KEGG or MetaCyc, so a group may be only a fragment of its pathway.

reaction | equation | compartment | EC | gene rule | PMID
rxn00938_c0: Nicotinamide amidohydrolase | H2O + Nicotinamide -> NH3 + Niacin | cytosol | 3.5.1.19, 3.5.1.4 | PCC7418_RS08030 | -
rxn01265_c0: Nicotinate D-ribonucleotide:diphosphate phosphoribosyltransferase | PPi + Nicotinate ribonucleotide <-> PRPP + Niacin | cytosol | 2.4.2.11 | PCC7418_RS17540 | -
rxn02402_c0: Nicotinate-nucleotide:pyrophosphate phosphoribosyltransferase (carboxylating) | H+ + PRPP + Quinolinate -> CO2 + PPi + Nicotinate ribonucleotide | cytosol | 2.4.2.19 | PCC7418_RS15410 | -
rxn02155_c0: ATP:nicotinamide-nucleotide adenylyltransferase | ATP + Nicotinate ribonucleotide <-> PPi + Deamido-NAD | cytosol | 2.7.7.1, 2.7.7.18 | PCC7418_RS17535 | -
rxn00190_c0: Deamido-NAD+:L-glutamine amido-ligase (AMP-forming) | H2O + ATP + L-Glutamine + Deamido-NAD -> NAD + PPi + AMP + L-Glutamate + 2 H+ | cytosol | 6.3.5.1 | PCC7418_RS17525 | -
rxn00138_c0: deamido-NAD+:ammonia ligase (AMP-forming) | ATP + NH3 + Deamido-NAD -> NAD + PPi + AMP + 2 H+ | cytosol | 6.3.1.5, 6.3.5.1 | PCC7418_RS17525 | -
rxn00083_c0: NADPH:NAD+ oxidoreductase (B-specific) | NAD + NADPH <-> NADH + NADP | cytosol | 1.6.1.1, 1.6.1.2, 1.6.1.3 | (PCC7418_RS16215 and PCC7418_RS16210) or PCC7418_RS16220 | -
rxn00077_c0: ATP:NAD+ 2'-phosphotransferase | ATP + NAD <-> NADP + ADP + H+ | cytosol | 2.7.1.23 | PCC7418_RS04325 and PCC7418_RS05245 | -
rxn00338_c0: L-aspartate:oxygen oxidoreductase | O2 + L-Aspartate -> H2O2 + H+ + Iminoaspartate | cytosol | 1.4.3.16 | PCC7418_RS05635 | -
rxn02988_c0: glycerone phosphate:iminosuccinate alkyltransferase (cyclizing) | Glycerone-phosphate + Iminoaspartate -> 2 H2O + Phosphate + Quinolinate | cytosol | 2.5.1.72 | PCC7418_RS16160 | -

Genes: PCC7418_RS16160, PCC7418_RS17525, PCC7418_RS15410, PCC7418_RS08030, PCC7418_RS17535, PCC7418_RS16215, PCC7418_RS16210, PCC7418_RS16220, PCC7418_RS17540, PCC7418_RS04325, PCC7418_RS05245, PCC7418_RS05635